Glycosaminoglycan degradation - Sporothrix schenckii
KEGG pathway ssck00531
Organism: Sporothrix schenckii (Eukaryotes > Fungi > Ascomycetes > Sordariomycetes)
Derived from the reference map by orthology, which does not show that the pathway is active here.
Class: Metabolism > Glycan biosynthesis and metabolism

Reactions
- (GlcA)2 (GlcN)1 (GlcNAc)1 (S)3 => (GlcA)2 (GlcN)1 (GlcNAc)1 (S)2. G13036 + H2O <=> G13037 + Sulfate (R07814, EC 3.10.1.1). Catalysed by N-sulfoglucosamine sulfohydrolase: SPSK_06264.
- (Gal)1 (GlcNAc)2 (S)1 => (Gal)1 (GlcNAc)1 (S)1. G13074 + H2O <=> G01391 + N-Acetyl-D-glucosamine (R07809, EC 3.2.1.52). Catalysed by hexosaminidase: SPSK_08872.
- (Gal)1 (GlcNAc)2 (S)2 => (Gal)1 (GlcNAc)1 (S)1. G13073 + H2O <=> G01391 + N-Acetyl-D-glucosamine 6-sulfate (R07810, EC 3.2.1.52). Catalysed by hexosaminidase: SPSK_08872.
- (GlcA)1 (GlcNAc)2 <=> (GlcA)1 (GlcNAc)1. G00711 + H2O <=> G10008 + N-Acetyl-D-glucosamine (R10831, EC 3.2.1.52). Catalysed by beta-N-acetylhexosaminidase: SPSK_08389.
